# Nitrotoluene degradation - Serratia odorifera
KEGG pathway sof00633
Organism: Serratia odorifera (Prokaryotes > Bacteria > Enterobacteria > Serratia)
Genes are placed on KEGG's reference pathway by orthology. The organism may not use every step.
Class: Metabolism > Xenobiotics biodegradation and metabolism

Reactions
Trinitrotoluene => 4-Hydroxylamino-2,6-dinitrotoluene. Trinitrotoluene + 2 NADPH + 2 H+ <=> 4-Hydroxylamino-2,6-dinitrotoluene + 2 NADP+ + H2O (R08014, EC 1.-.-.-). Catalysed by N-ethylmaleimide reductase: nemA_1 (NCTC11214_03648), nemA_2 (NCTC11214_04618).
Trinitrotoluene => 4-Hydroxylamino-2,6-dinitrotoluene. Trinitrotoluene + 2 NADH + 2 H+ <=> 4-Hydroxylamino-2,6-dinitrotoluene + 2 NAD+ + H2O (R08017, EC 1.-.-.-). Catalysed by N-ethylmaleimide reductase: nemA_1, nemA_2.
Trinitrotoluene => 2-Hydroxylamino-4,6-dinitrotoluene. Trinitrotoluene + 2 NADH + 2 H+ <=> 2-Hydroxylamino-4,6-dinitrotoluene + 2 NAD+ + H2O (R08042, EC 1.-.-.-). Catalysed by N-ethylmaleimide reductase: nemA_1, nemA_2.

Compounds on the reference map, across all species
4-Cresol; (S)-Methylmalonate semialdehyde; 2,4-Dinitrotoluene; 2,4-Diaminotoluene; Trinitrotoluene; 4-Hydroxylamino-2,6-dinitrotoluene; 2-Hydroxylamino-4,6-dinitrotoluene; 4-Amino-2,6-dinitrotoluene; 2-Amino-4,6-dinitrotoluene; 2,4-Diamino-6-nitrotoluene; 2,6-Diamino-4-nitrotoluene; 2-Amino-4-nitrotoluene; 2,4-Diamino-6-hydroxylaminotoluene; 2,4,6-Triaminotoluene; 2,4,6-Trihydroxytoluene; 2,4-Dihydroxylamino-6-nitrotoluene; 4-Amino-2-hydroxylamino-6-nitrotoluene; 4,4',6,6'-Tetranitro-2,2'-azoxytoluene; 2,4',6,6'-Tetranitro-2',4-azoxytoluene; 2,2',6,6'-Tetranitro-4,4'-azoxytoluene; 2-Amino-5-hydroxyl-4-hydroxylamino-6-nitrotoluene; 4-Acetamido-2-amino-6-nitrotoluene; 4-Methyl-5-nitrocatechol; 2-Hydroxy-5-methylquinone; 2,4,5-Trihydroxytoluene; cis,cis-2,4-Dihydroxy-5-methyl-6-oxo-2,4-hexadienoate; 4-Amino-2-nitrotoluene

Related pathways
Valine, leucine and isoleucine degradation; Toluene degradation
